Pathway: Viral life cycle - HIV-1 - Bipolaris sorokiniana
KEGG pathway bsc03250
Organism: Bipolaris sorokiniana (Eukaryotes > Fungi > Ascomycetes > Dothideomycetes)
The steps and any description are KEGG's general ones. This genome's genes are matched to them by orthology.
Class: Genetic Information Processing > Information processing in viruses

Interactions and regulation (reference wiring, genes placed by orthology)
COCSADRAFT_160580 [HGS] binds COCSADRAFT_194446 [TSG101].
COCSADRAFT_254669 [RAN] binds COCSADRAFT_193492 [XPO1].

Genes
COCSADRAFT_37164: hypothetical protein [K09578; EC 5.2.1.8]
COCSADRAFT_35086: hypothetical protein [K11648]
COCSADRAFT_88273: hypothetical protein [K15436]
COCSADRAFT_184866: hypothetical protein [K06062; EC 2.3.1.48]
COCSADRAFT_203422: hypothetical protein [K15183]
COCSADRAFT_41270: hypothetical protein [K15171]
COCSADRAFT_306692: hypothetical protein [K15172]
COCSADRAFT_193492: hypothetical protein [K14290]
COCSADRAFT_254669: hypothetical protein [K07936]
COCSADRAFT_160580: hypothetical protein [K12182]
COCSADRAFT_194446: hypothetical protein [K12183]
COCSADRAFT_78229: hypothetical protein [K12195]
COCSADRAFT_107692: hypothetical protein [K12194]
COCSADRAFT_249663: hypothetical protein [K12200]
COCSADRAFT_135201: hypothetical protein [K12196]
